Organism: Avicennia marina
Source: MapMan bin assignment (PLAZA 5.0)

Genes assigned to this bin (6):
MSTRG.24068, MSTRG.480, MSTRG.8023, MSTRG.14919, MSTRG.27918, MSTRG.15552

MapMan bin: Carbohydrate metabolism > oxidative pentose phosphate pathway > oxidative phase > glucose-6-phosphate dehydrogenase
Identifier: 3.9.1.1
Parent bin: Carbohydrate metabolism > oxidative pentose phosphate pathway > oxidative phase
